L-threonine degradation via oxydo-reductase pathway in Legionella geestiana

Class: Amino-acid degradation. Proteins placed by automatic annotation (unreviewed entries).

Sub-pathway: glycine from L-threonine
Step 1 of 2: L-threonine 3-dehydrogenase (EC 1.1.1.103). Genes: tdh (Lgee_1214, A0A0W0TWM5)
  L-threonine + NAD(+) = (2S)-2-amino-3-oxobutanoate + NADH + H(+) [RHEA:13161]
Step 2 of 2: glycine C-acetyltransferase (EC 2.3.1.29). Genes: kbl (Lgee_1215, A0A0W0TWH0)
  glycine + acetyl-CoA = (2S)-2-amino-3-oxobutanoate + CoA [RHEA:20736]
